# Chromatin organisation > DNA methylation > RNA-directed DNA methylation (RdDM) pathway > substrate(DRM2) adaptor of regulatory SCF ubiquitin ligase (CFK1)

Organism: Solanum lycopersicum
Source: MapMan bin assignment (MapMan store resource 539)

Genes assigned to this bin (1):
- LOC101262810 (F-box/kelch-repeat protein At5g42350)

Identifier: 12.5.1.11
Parent bin: Chromatin organisation > DNA methylation > RNA-directed DNA methylation (RdDM) pathway
